Pathway: Fatty acid biosynthesis - Staphylococcus shinii
KEGG pathway spsd00061
Organism: Staphylococcus shinii (Prokaryotes > Bacteria > Bacilli > Staphylococcus)
Projected from a reference pathway through KEGG orthologs, so not all of it need apply to this organism.
Only part of this genome's gene assignments is listed here.
Class: Metabolism > Lipid metabolism

Fatty acid biosynthesis, elongation (module M00083, complete in this genome):
1) Acetyl-[acyl-carrier protein] + Malonyl-[acyl-carrier protein] => Acetoacetyl-[acp]. Acetyl-[acyl-carrier protein] + Malonyl-[acyl-carrier protein] <=> Acetoacetyl-[acp] + CO2 + Acyl-carrier protein (R04355, EC 2.3.1.179). Catalysed by 3-oxoacyl-[acyl-carrier-protein] synthase II: fabF (JMB28_09740), fabF (JMB28_14260).
2) Acetoacetyl-[acp] <=> (3R)-3-Hydroxybutanoyl-[acyl-carrier protein]. (3R)-3-Hydroxybutanoyl-[acyl-carrier protein] + NADP+ <=> Acetoacetyl-[acp] + NADPH + H+ (R04533, EC 1.1.1.100). Catalysed by 3-oxoacyl-[acyl-carrier protein] reductase: JMB28_08325, JMB28_08545, fabG (JMB28_08585).
3) (3R)-3-Hydroxybutanoyl-[acyl-carrier protein] <=> But-2-enoyl-[acyl-carrier protein]. (3R)-3-Hydroxybutanoyl-[acyl-carrier protein] <=> But-2-enoyl-[acyl-carrier protein] + H2O (R04428, EC 4.2.1.59). Catalysed by 3-hydroxyacyl-[acyl-carrier-protein] dehydratase: fabZ (JMB28_04640).
4) But-2-enoyl-[acyl-carrier protein] <=> Butyryl-[acp]. Butyryl-[acp] + NAD+ <=> But-2-enoyl-[acyl-carrier protein] + NADH + H+ (R04429, EC 1.3.1.9). Catalysed by enoyl-[acyl-carrier protein] reductase I: fabI (JMB28_09630). Alternatively: Butyryl-[acp] + NADP+ <=> But-2-enoyl-[acyl-carrier protein] + NADPH + H+ (R04430, EC 1.3.1.10). Catalysed by enoyl-[acyl-carrier protein] reductase I: fabI.
5) Butyryl-[acp] + Malonyl-[acyl-carrier protein] => 3-Oxohexanoyl-[acp]. Butyryl-[acp] + Malonyl-[acyl-carrier protein] <=> 3-Oxohexanoyl-[acp] + CO2 + Acyl-carrier protein (R04952, EC 2.3.1.179). Catalysed by 3-oxoacyl-[acyl-carrier-protein] synthase II: fabF.
6) 3-Oxohexanoyl-[acp] <=> (3R)-3-Hydroxyhexanoyl-[acyl-carrier protein]. (3R)-3-Hydroxyhexanoyl-[acyl-carrier protein] + NADP+ <=> 3-Oxohexanoyl-[acp] + NADPH + H+ (R04953, EC 1.1.1.100). Catalysed by 3-oxoacyl-[acyl-carrier protein] reductase: JMB28_08325, JMB28_08545, fabG.
7) (3R)-3-Hydroxyhexanoyl-[acyl-carrier protein] <=> trans-Hex-2-enoyl-[acp]. (3R)-3-Hydroxyhexanoyl-[acyl-carrier protein] <=> trans-Hex-2-enoyl-[acp] + H2O (R04954, EC 4.2.1.59). Catalysed by 3-hydroxyacyl-[acyl-carrier-protein] dehydratase: fabZ.
8) trans-Hex-2-enoyl-[acp] <=> Hexanoyl-[acp]. Hexanoyl-[acp] + NAD+ <=> trans-Hex-2-enoyl-[acp] + NADH + H+ (R04955, EC 1.3.1.9). Catalysed by enoyl-[acyl-carrier protein] reductase I: fabI. Alternatively: Hexanoyl-[acp] + NADP+ <=> trans-Hex-2-enoyl-[acp] + NADPH + H+ (R04956, EC 1.3.1.10). Catalysed by enoyl-[acyl-carrier protein] reductase I: fabI.
9) Hexanoyl-[acp] + Malonyl-[acyl-carrier protein] => 3-Oxooctanoyl-[acp]. Hexanoyl-[acp] + Malonyl-[acyl-carrier protein] <=> 3-Oxooctanoyl-[acp] + CO2 + Acyl-carrier protein (R04957, EC 2.3.1.179). Catalysed by 3-oxoacyl-[acyl-carrier-protein] synthase II: fabF.
10) 3-Oxooctanoyl-[acp] <=> (3R)-3-Hydroxyoctanoyl-[acyl-carrier protein]. (3R)-3-Hydroxyoctanoyl-[acyl-carrier protein] + NADP+ <=> 3-Oxooctanoyl-[acp] + NADPH + H+ (R04536, EC 1.1.1.100). Catalysed by 3-oxoacyl-[acyl-carrier protein] reductase: JMB28_08325, JMB28_08545, fabG.
11) (3R)-3-Hydroxyoctanoyl-[acyl-carrier protein] <=> trans-Oct-2-enoyl-[acp]. (3R)-3-Hydroxyoctanoyl-[acyl-carrier protein] <=> trans-Oct-2-enoyl-[acp] + H2O (R04537, EC 4.2.1.59). Catalysed by 3-hydroxyacyl-[acyl-carrier-protein] dehydratase: fabZ.
12) trans-Oct-2-enoyl-[acp] <=> Octanoyl-[acp]. Octanoyl-[acp] + NAD+ <=> trans-Oct-2-enoyl-[acp] + NADH + H+ (R04958, EC 1.3.1.9). Catalysed by enoyl-[acyl-carrier protein] reductase I: fabI. Alternatively: Octanoyl-[acp] + NADP+ <=> trans-Oct-2-enoyl-[acp] + NADPH + H+ (R04959, EC 1.3.1.10). Catalysed by enoyl-[acyl-carrier protein] reductase I: fabI.
13) Octanoyl-[acp] + Malonyl-[acyl-carrier protein] => 3-Oxodecanoyl-[acp]. Octanoyl-[acp] + Malonyl-[acyl-carrier protein] <=> 3-Oxodecanoyl-[acp] + CO2 + Acyl-carrier protein (R04960, EC 2.3.1.179). Catalysed by 3-oxoacyl-[acyl-carrier-protein] synthase II: fabF.
14) 3-Oxodecanoyl-[acp] <=> (3R)-3-Hydroxydecanoyl-[acyl-carrier protein]. (3R)-3-Hydroxydecanoyl-[acyl-carrier protein] + NADP+ <=> 3-Oxodecanoyl-[acp] + NADPH (R04534, EC 1.1.1.100). Catalysed by 3-oxoacyl-[acyl-carrier protein] reductase: JMB28_08325, JMB28_08545, fabG.
15) (3R)-3-Hydroxydecanoyl-[acyl-carrier protein] <=> trans-Dec-2-enoyl-[acp]. (3R)-3-Hydroxydecanoyl-[acyl-carrier protein] <=> trans-Dec-2-enoyl-[acp] + H2O (R04535, EC 4.2.1.59). Catalysed by 3-hydroxyacyl-[acyl-carrier-protein] dehydratase: fabZ.
16) trans-Dec-2-enoyl-[acp] <=> Decanoyl-[acp]. Decanoyl-[acp] + NAD+ <=> trans-Dec-2-enoyl-[acp] + NADH + H+ (R04961, EC 1.3.1.9). Catalysed by enoyl-[acyl-carrier protein] reductase I: fabI. Alternatively: Decanoyl-[acp] + NADP+ <=> trans-Dec-2-enoyl-[acp] + NADPH + H+ (R04962, EC 1.3.1.10). Catalysed by enoyl-[acyl-carrier protein] reductase I: fabI.
17) Decanoyl-[acp] + Malonyl-[acyl-carrier protein] => 3-Oxododecanoyl-[acp]. Decanoyl-[acp] + Malonyl-[acyl-carrier protein] <=> 3-Oxododecanoyl-[acp] + CO2 + Acyl-carrier protein (R04963, EC 2.3.1.179). Catalysed by 3-oxoacyl-[acyl-carrier-protein] synthase II: fabF.
18) 3-Oxododecanoyl-[acp] <=> (3R)-3-Hydroxydodecanoyl-[acyl-carrier protein]. (3R)-3-Hydroxydodecanoyl-[acyl-carrier protein] + NADP+ <=> 3-Oxododecanoyl-[acp] + NADPH + H+ (R04964, EC 1.1.1.100). Catalysed by 3-oxoacyl-[acyl-carrier protein] reductase: JMB28_08325, JMB28_08545, fabG.
19) (3R)-3-Hydroxydodecanoyl-[acyl-carrier protein] <=> trans-Dodec-2-enoyl-[acp]. (3R)-3-Hydroxydodecanoyl-[acyl-carrier protein] <=> trans-Dodec-2-enoyl-[acp] + H2O (R04965, EC 4.2.1.59). Catalysed by 3-hydroxyacyl-[acyl-carrier-protein] dehydratase: fabZ.
20) trans-Dodec-2-enoyl-[acp] <=> Dodecanoyl-[acyl-carrier protein]. Dodecanoyl-[acyl-carrier protein] + NAD+ <=> trans-Dodec-2-enoyl-[acp] + NADH + H+ (R04724, EC 1.3.1.9). Catalysed by enoyl-[acyl-carrier protein] reductase I: fabI. Alternatively: Dodecanoyl-[acyl-carrier protein] + NADP+ <=> trans-Dodec-2-enoyl-[acp] + NADPH + H+ (R04725, EC 1.3.1.10). Catalysed by enoyl-[acyl-carrier protein] reductase I: fabI.
21) Dodecanoyl-[acyl-carrier protein] + Malonyl-[acyl-carrier protein] => 3-Oxotetradecanoyl-[acp]. Dodecanoyl-[acyl-carrier protein] + Malonyl-[acyl-carrier protein] <=> 3-Oxotetradecanoyl-[acp] + CO2 + Acyl-carrier protein (R04726, EC 2.3.1.179). Catalysed by 3-oxoacyl-[acyl-carrier-protein] synthase II: fabF.
22) 3-Oxotetradecanoyl-[acp] <=> (3R)-3-Hydroxytetradecanoyl-[acyl-carrier protein]. (3R)-3-Hydroxytetradecanoyl-[acyl-carrier protein] + NADP+ <=> 3-Oxotetradecanoyl-[acp] + NADPH + H+ (R04566, EC 1.1.1.100). Catalysed by 3-oxoacyl-[acyl-carrier protein] reductase: JMB28_08325, JMB28_08545, fabG.
23) (3R)-3-Hydroxytetradecanoyl-[acyl-carrier protein] <=> trans-Tetradec-2-enoyl-[acp]. (3R)-3-Hydroxytetradecanoyl-[acyl-carrier protein] <=> trans-Tetradec-2-enoyl-[acp] + H2O (R04568, EC 4.2.1.59). Catalysed by 3-hydroxyacyl-[acyl-carrier-protein] dehydratase: fabZ.
24) trans-Tetradec-2-enoyl-[acp] <=> Tetradecanoyl-[acp]. Tetradecanoyl-[acp] + NAD+ <=> trans-Tetradec-2-enoyl-[acp] + NADH + H+ (R04966, EC 1.3.1.9). Catalysed by enoyl-[acyl-carrier protein] reductase I: fabI. Alternatively: Tetradecanoyl-[acp] + NADP+ <=> trans-Tetradec-2-enoyl-[acp] + NADPH + H+ (R04967, EC 1.3.1.10). Catalysed by enoyl-[acyl-carrier protein] reductase I: fabI.
25) Tetradecanoyl-[acp] + Malonyl-[acyl-carrier protein] => 3-Oxohexadecanoyl-[acp]. Tetradecanoyl-[acp] + Malonyl-[acyl-carrier protein] <=> 3-Oxohexadecanoyl-[acp] + CO2 + Acyl-carrier protein (R04968, EC 2.3.1.179). Catalysed by 3-oxoacyl-[acyl-carrier-protein] synthase II: fabF.
26) 3-Oxohexadecanoyl-[acp] <=> (3R)-3-Hydroxypalmitoyl-[acyl-carrier protein]. (3R)-3-Hydroxypalmitoyl-[acyl-carrier protein] + NADP+ <=> 3-Oxohexadecanoyl-[acp] + NADPH + H+ (R04543, EC 1.1.1.100). Catalysed by 3-oxoacyl-[acyl-carrier protein] reductase: JMB28_08325, JMB28_08545, fabG.
27) (3R)-3-Hydroxypalmitoyl-[acyl-carrier protein] <=> trans-Hexadec-2-enoyl-[acp]. (3R)-3-Hydroxypalmitoyl-[acyl-carrier protein] <=> trans-Hexadec-2-enoyl-[acp] + H2O (R04544, EC 4.2.1.59). Catalysed by 3-hydroxyacyl-[acyl-carrier-protein] dehydratase: fabZ.
28) trans-Hexadec-2-enoyl-[acp] <=> Hexadecanoyl-[acp]. Hexadecanoyl-[acp] + NAD+ <=> trans-Hexadec-2-enoyl-[acp] + NADH + H+ (R04969, EC 1.3.1.9). Catalysed by enoyl-[acyl-carrier protein] reductase I: fabI. Alternatively: Hexadecanoyl-[acp] + NADP+ <=> trans-Hexadec-2-enoyl-[acp] + NADPH + H+ (R04970, EC 1.3.1.10). Catalysed by enoyl-[acyl-carrier protein] reductase I: fabI.

Fatty acid biosynthesis, initiation (module M00082, complete in this genome):
1) Acetyl-CoA <=> Malonyl-CoA. ATP + Acetyl-CoA + HCO3- <=> ADP + Orthophosphate + Malonyl-CoA (R00742, EC 6.4.1.2). Catalysed by acetyl-CoA carboxylase, biotin carboxylase subunit: JMB28_06685, accC (JMB28_07050); acetyl-CoA carboxylase carboxyl transferase subunit alpha: JMB28_06255; acetyl-CoA carboxylase carboxyl transferase subunit beta: JMB28_06250; acetyl-CoA carboxylase biotin carboxyl carrier protein: JMB28_06680, accB (JMB28_07045).
2) Malonyl-CoA => Malonyl-[acyl-carrier protein]. Malonyl-CoA + Acyl-carrier protein <=> CoA + Malonyl-[acyl-carrier protein] (R01626, EC 2.3.1.39). Catalysed by [acyl-carrier-protein] S-malonyltransferase: fabD (JMB28_08590).
3) From the substrate of step 1: Acetyl-CoA => Acetyl-[acyl-carrier protein]. Reaction R01624.
4) Acetyl-[acyl-carrier protein] + Malonyl-[acyl-carrier protein] => Acetoacetyl-[acp]. Reaction R04355 (fabF), as in step 1 of module M00083.
- Alternative to steps 3-4: Acetyl-CoA + Malonyl-[acyl-carrier protein] => Acetoacetyl-[acp]. Acetyl-CoA + Malonyl-[acyl-carrier protein] <=> Acetoacetyl-[acp] + CoA + CO2 (R10707, EC 2.3.1.180). Catalysed by 3-oxoacyl-[acyl-carrier-protein] synthase III: JMB28_09745, JMB28_12605.

Further reactions:
- Hexadecanoic acid => Palmitoyl-CoA. ATP + Hexadecanoic acid + CoA <=> AMP + Palmitoyl-CoA + Diphosphate (R01280, EC 6.2.1.3). Catalysed by long-chain-fatty-acid---CoA ligase: JMB28_11540, JMB28_13445.
- Acyl-[acyl-carrier protein] + Malonyl-[acyl-carrier protein] => 3-Oxoacyl-[acyl-carrier protein]. Acyl-[acyl-carrier protein] + Malonyl-[acyl-carrier protein] <=> 3-Oxoacyl-[acyl-carrier protein] + CO2 + Acyl-carrier protein (R02768, EC 2.3.1.179). Catalysed by 3-oxoacyl-[acyl-carrier-protein] synthase II: fabF.
- 3-Oxoacyl-[acyl-carrier protein] <=> (3R)-3-Hydroxyacyl-[acyl-carrier protein]. (3R)-3-Hydroxyacyl-[acyl-carrier protein] + NADP+ <=> 3-Oxoacyl-[acyl-carrier protein] + NADPH + H+ (R02767, EC 1.1.1.100). Catalysed by 3-oxoacyl-[acyl-carrier protein] reductase: JMB28_08325, JMB28_08545, fabG.
- (3R)-3-Hydroxyacyl-[acyl-carrier protein] <=> trans-2,3-Dehydroacyl-[acyl-carrier protein]. (3R)-3-Hydroxyacyl-[acyl-carrier protein] <=> trans-2,3-Dehydroacyl-[acyl-carrier protein] + H2O (R10208, EC 4.2.1.59). Catalysed by 3-hydroxyacyl-[acyl-carrier-protein] dehydratase: fabZ.
- trans-2,3-Dehydroacyl-[acyl-carrier protein] <=> Acyl-[acyl-carrier protein]. Acyl-[acyl-carrier protein] + NAD+ <=> trans-2,3-Dehydroacyl-[acyl-carrier protein] + NADH + H+ (R01403, EC 1.3.1.9). Catalysed by enoyl-[acyl-carrier protein] reductase I: fabI.
- trans-2,3-Dehydroacyl-[acyl-carrier protein] <=> Acyl-[acyl-carrier protein]. Acyl-[acyl-carrier protein] + NADP+ <=> trans-2,3-Dehydroacyl-[acyl-carrier protein] + NADPH + H+ (R01404, EC 1.3.1.10). Catalysed by enoyl-[acyl-carrier protein] reductase I: fabI.
- Hexadecanoyl-[acp] + Malonyl-[acyl-carrier protein] => 3-Oxostearoyl-[acp]. Hexadecanoyl-[acp] + Malonyl-[acyl-carrier protein] <=> 3-Oxostearoyl-[acp] + Acyl-carrier protein + CO2 (R07762, EC 2.3.1.179). Catalysed by 3-oxoacyl-[acyl-carrier-protein] synthase II: fabF.
- 3-Oxostearoyl-[acp] <=> (3R)-3-Hydroxyoctadecanoyl-[acyl-carrier protein]. 3-Oxostearoyl-[acp] + NADPH + H+ <=> (3R)-3-Hydroxyoctadecanoyl-[acyl-carrier protein] + NADP+ (R07763, EC 1.1.1.100). Catalysed by 3-oxoacyl-[acyl-carrier protein] reductase: JMB28_08325, JMB28_08545, fabG.
- (3R)-3-Hydroxyoctadecanoyl-[acyl-carrier protein] <=> (2E)-Octadecenoyl-[acp]. (3R)-3-Hydroxyoctadecanoyl-[acyl-carrier protein] <=> (2E)-Octadecenoyl-[acp] + H2O (R07764, EC 2.3.1.-, 4.2.1.-). Catalysed by 3-hydroxyacyl-[acyl-carrier-protein] dehydratase: fabZ.
- (2E)-Octadecenoyl-[acp] <=> Octadecanoyl-[acyl-carrier protein]. (2E)-Octadecenoyl-[acp] + NADH + H+ <=> Octadecanoyl-[acyl-carrier protein] + NAD+ (R07765, EC 1.3.1.9). Catalysed by enoyl-[acyl-carrier protein] reductase I: fabI.
- Long-chain fatty acid => Long-chain acyl-CoA. ATP + Long-chain fatty acid + CoA <=> AMP + Diphosphate + Long-chain acyl-CoA (R00390, EC 6.2.1.3). Catalysed by long-chain-fatty-acid---CoA ligase: JMB28_11540, JMB28_13445.

Modules complete in this genome:
- beta-Oxidation, acyl-CoA synthesis (M00086)
- Fatty acid biosynthesis, initiation (M00082)
- Fatty acid biosynthesis, elongation (M00083)
